# Other glycan degradation - Aeromonas dhakensis
KEGG pathway adh00511
Organism: Aeromonas dhakensis (Prokaryotes > Bacteria > other Gammaproteobacteria > Aeromonas)
Derived from the reference map by orthology, which does not show that the pathway is active here.
Class: Metabolism > Glycan biosynthesis and metabolism

Genes
- lacZ (CK627_02760): beta-galactosidase [K01190; EC 3.2.1.23]
- CK627_04790: beta-galactosidase subunit alpha [K12111; EC 3.2.1.23]
- CK627_04795: beta-galactosidase subunit beta [K12112]
- CK627_10260: beta-hexosaminidase [K12373; EC 3.2.1.52]
- CK627_18440: beta-N-acetylhexosaminidase [K12373; EC 3.2.1.52]
